Acinetobacter soli HY24
=======================

Carbohydrate-active enzymes of this genome, by CAZy family (locus or protein name [GenBank protein]).
Taxonomy ID: 487316
Lineage: cellular organisms; Bacteria; Pseudomonadati; Pseudomonadota; Gammaproteobacteria; Moraxellales; Moraxellaceae; Acinetobacter
Glycoside Hydrolases (GH) in 16 proteins; GlycosylTransferases (GT) in 27 proteins; Carbohydrate Esterases (CE) in 4 proteins; Carbohydrate-Binding Modules (CBM) in 4 proteins

GH3 (1): AAC899_13760 (NagZ) [XAL77787.1]
GH19 (1): AAC899_15360 [XAL78081.1]
GH23 (4): AAC899_12290 [XAL77531.1]; AAC899_12305 [XAL77533.1]; AAC899_02160 [XAL79686.1]; AAC899_08720 [XAL76871.1]
GH23+CBM50+CBM50+CBM50+CBM50 (1): AAC899_05035 [XAL79137.1]
GH24 (1): AAC899_09120 [XAL76940.1]
GH25 (1): AAC899_15115 [XAL78038.1]
GH39 (1): AAC899_15655 [XAL78133.1]
GH103 (2): AAC899_15990 [XAL78191.1]; AAC899_09910 (MltB) [XAL79759.1]
GH108 (1): AAC899_11150 [XAL77318.1]
GHnc (2): AAC899_09915 [XAL77086.1]; AAC899_11580 (MltG) [XAL77399.1]
GT2 (5): AAC899_04605 (PgaC) [XAL79056.1]; AAC899_12495 (PgaC) [XAL77566.1]; AAC899_13665 [XAL77769.1]; AAC899_13525 [XAL79800.1]; AAC899_04945 [XAL79120.1]
GT4 (10): AAC899_15615 [XAL78126.1]; AAC899_15665 [XAL78135.1]; AAC899_13520 [XAL77744.1]; AAC899_15680 [XAL78138.1]; AAC899_13750 [XAL77785.1]; AAC899_15660 [XAL78134.1]; AAC899_15620 [XAL78127.1]; AAC899_14055 [XAL77845.1]; AAC899_15625 [XAL78128.1]; AAC899_15675 [XAL78137.1]
GT19 (1): AAC899_10180 (LpxB) [XAL77133.1]
GT25 (1): AAC899_13510 [XAL77743.1]
GT28 (1): AAC899_00730 (MurG) [XAL78350.1]
GT30 (1): AAC899_00835 [XAL78370.1]
GT51 (3): AAC899_01290 (PonA) [XAL78453.1]; AAC899_04730 (MtgA) [XAL79078.1]; AAC899_09715 (MrcB) [XAL77050.1]
GT119 (2): AAC899_09905 (RodA) [XAL77085.1]; AAC899_14910 (FtsW) [XAL77999.1]
GTnc (3): AAC899_15715 [XAL78145.1]; AAC899_13505 [XAL77742.1]; AAC899_15705 [XAL78143.1]
CE4 (2): AAC899_00635 (PuuE) [XAL78332.1]; AAC899_12500 (PgaB) [XAL77567.1]
CE4+GH153 (1): AAC899_04600 (PgaB) [XAL79055.1]
CE11 (1): AAC899_00760 (LpxC) [XAL78356.1]
CBM50 (3): AAC899_03835 (LysM) [XAL79701.1]; AAC899_15210 [XAL78052.1]; AAC899_05505 [XAL79222.1]